FAD biosynthesis in Eubacterium barkeri

Class: Cofactor biosynthesis. Proteins placed by automatic annotation (unreviewed entries).

Sub-pathway: FAD from FMN
Step 1 of 1: FAD synthase (EC 2.7.7.2); riboflavin kinase (EC 2.7.1.26). Genes: SAMN04488579_11359 (A0A1H3GC13)
  FMN + ATP + H(+) = FAD + diphosphate [RHEA:17237]
  riboflavin + ATP = FMN + ADP + H(+) [RHEA:14357]
